Prephenate biosynthesis in Halomonas binhaiensis

Class: Metabolic intermediate biosynthesis. Proteins placed by automatic annotation (unreviewed entries).

Sub-pathway: prephenate from chorismate
Step 1 of 1: chorismate mutase (EC 5.4.99.5); prephenate dehydratase (EC 4.2.1.51). Genes: pheA (E4T21_10965, A0A5C1NFM2)
  chorismate = prephenate [RHEA:13897]
  prephenate + H(+) = 3-phenylpyruvate + CO2 + H2O [RHEA:21648]

Not placed at a step:
Other members. Genes: aroQ (E4T21_00880, A0A5C1NBC3)
